Protein export - Candidatus Methylospira mobilis
KEGG pathway mmob03060
Organism: Candidatus Methylospira mobilis (Prokaryotes > Bacteria > other Gammaproteobacteria > Methylospira)
Derived from the reference map by orthology, which does not show that the pathway is active here.
Class: Genetic Information Processing > Folding, sorting and degradation

The protein export is the active transport of proteins from the cytoplasm to the exterior of the cell, or to the periplasmic compartment in Gram-negative bacteria. The sec dependent pathway is the general protein export system that transports newly synthesized proteins into or across the cell membrane. The translocation channel is formed from a conserved trimeric membrane protein complex, called the Sec61/SecY complex. The twin-arginine translocation (Tat) pathway is another protein transport system that transports folded proteins in bacteria, archaea, and chloroplasts. Many Tat systems comprise three functionally different membrane proteins, TatA, TatB, and TatC, but TatA and TatE seem to have overlapping functions, with TatA having by far the more important role.

Genes:
- secY (F6R98_14265): preprotein translocase subunit SecY [K03076]
- secE (F6R98_14870): preprotein translocase subunit SecE [K03073]
- secG (F6R98_08365): preprotein translocase subunit SecG [K03075]
- secD (F6R98_08390): protein translocase subunit SecD [K03072]
- secF (F6R98_08395): protein translocase subunit SecF [K03074]
- yajC (F6R98_08385): preprotein translocase subunit YajC [K03210]
- yidC (F6R98_20435): membrane protein insertase YidC [K03217]
- secA (F6R98_04890): preprotein translocase subunit SecA [K03070; EC 7.4.2.8]
- secB (F6R98_06645): protein-export chaperone SecB [K03071]
- F6R98_17170: signal recognition particle protein [K03106; EC 3.6.5.4]
- ffs (F6R98_14005): signal recognition particle sRNA small type [K01983]
- ftsY (F6R98_16690): signal recognition particle-docking protein FtsY [K03110]
- arsA (F6R98_02910): arsenical pump-driving ATPase [K01551; EC 7.3.2.7, 7.3.-.-]
- tatA (F6R98_15535): twin-arginine translocase TatA/TatE family subunit [K03116]
- tatB (F6R98_15540): twin-arginine translocase subunit TatB [K03117]
- tatC (F6R98_15545): twin-arginine translocase subunit TatC [K03118]
- lepB (F6R98_09925): signal peptidase I [K03100; EC 3.4.21.89]
- F6R98_16075: lipoprotein signal peptidase [K03101; EC 3.4.23.36]
